Gut microbiome atlas model msp_1519: Peptidoglycan biosynthesis
Organism: unclassified Flavonifractor (metagenomic species pangenome msp_1519)
10 reactions.
The model file names no subsystems; reactions are grouped by the subsystem or pathway that their identifiers have in BiGG, VMH, KEGG or MetaCyc, so a group may be only a fragment of its pathway.

- ATP + L-Lysine + UDP-N-acetylmuramoyl-L-alanyl-D-glutamate → ADP + Phosphate + H+ + UDP-N-acetylmuramoyl-L-alanyl-D-glutamyl-L-lysine in the cytosol. UDP-N-acetylmuramoyl-L-alanyl-D-glutamate:L-lysine ligase (EC 6.3.2.7), no gene assigned.
- ATP + Ala-Ala + UDP-N-acetylmuramoyl-L-alanyl-D-glutamyl-L-lysine → ADP + Phosphate + H+ + UDP-N-acetylmuramoyl-L-alanyl-D-glutamyl-L-lysyl-D-alanyl-D-alanine in the cytosol. UDP-N-acetylmuramoyl-L-alanyl-D-glutamyl-L-lysine:alanyl-D-alanine (EC 6.3.2.10), no gene assigned.
- ATP + L-Lysine + UDP-N-acetylmuramoyl-L-alanyl-D-glutamate → ADP + Phosphate + H+ + UDP-N-acetylmuramoyl-L-alanyl-gamma-D-glutamyl-L-lysine in the cytosol. UDP-N-acetylmuramoyl-L-alanyl-D-glutamate:L-lysine ligase (EC 6.3.2.7), no gene assigned.
- ATP + Ala-Ala + UDP-N-acetylmuramoyl-L-alanyl-gamma-D-glutamyl-L-lysine → ADP + Phosphate + H+ + UDPMurAc(oyl-L-Ala-D-gamma-Glu-L-Lys-D-Ala-D-Ala) in the cytosol. UDP-N-acetylmuramoyl-L-alanyl-D-glutamyl-L-lysine:alanyl-D-alanine (EC 6.3.2.10), no gene assigned.
- Undecaprenylphosphate + UDPMurAc(oyl-L-Ala-D-gamma-Glu-L-Lys-D-Ala-D-Ala) ⇌ UMP + MurAc(oyl-L-Ala-D-gamma-Glu-L-Lys-D-Ala-D-Ala)-diphospho- undecaprenol in the cytosol. UDPMurAc(oyl-L-Ala-D-gamma-Glu-L-Lys-D-Ala-D-Ala):undecaprenyl- (EC 2.7.8.13), no gene assigned.
- Undecaprenylphosphate + UDP-N-acetylmuramoyl-L-alanyl-D-glutamyl-6-carboxy-L-lysyl-D-alanyl- D-alanine ⇌ UMP + Undecaprenyl-diphospho-N-acetylmuramoyl-L-alanyl-D-glutamyl-meso-2-6-diaminopimeloyl-D-alanyl-D-alanine in the cytosol. UDPMurAc(oyl-L-Ala-D-gamma-Glu-L-Lys-D-Ala-D-Ala):undecaprenyl- (EC 2.7.8.13), no gene assigned.
- UDP-N-acetylglucosamine + Undecaprenyl-diphospho-N-acetylmuramoyl-L-alanyl-D-glutamyl-meso-2-6-diaminopimeloyl-D-alanyl-D-alanine ⇌ UDP + Undecaprenyl-diphospho-N-acetylmuramoyl--N-acetylglucosamine-L-ala-D-glu-meso-2-6-diaminopimeloyl-D-ala-D-ala in the cytosol. UDP-N-acetylglucosamine-N-acetylmuramyl-(pentapeptide)pyrophosphoryl-undecaprenol N-acetylglucosamine transferase (EC 2.4.1.227), no gene assigned.
- UDP-N-acetylglucosamine + MurAc(oyl-L-Ala-D-gamma-Glu-L-Lys-D-Ala-D-Ala)-diphospho- undecaprenol ⇌ UDP + Undecaprenyl-diphospho-N-acetylmuramoyl-(N-acetylglucosamine)-L-alanyl-gamma-D-glutamyl-L-lysyl-D-alanyl-D-alanine in the cytosol. UDP-N-acetylglucosamine-N-acetylmuramyl-(pentapeptide)pyrophosphoryl-undecaprenol N-acetylglucosamine transferase (EC 2.4.1.227), no gene assigned.
- ATP + NH3 + Undecaprenyl-diphospho-N-acetylmuramoyl-(N-acetylglucosamine)-L-alanyl-gamma-D-glutamyl-L-lysyl-D-alanyl-D-alanine → ADP + Phosphate + H+ + Undecaprenyl-diphospho-N-acetylmuramoyl-(N-acetylglucosamine)-L-alanyl-D-isoglutaminyl-L-lysyl-D-alanyl-D-alanine in the cytosol. Undecaprenyl-diphospho-N-acetylmuramoyl-(N-acetylglucosamine)- (EC 6.3.1.2), no gene assigned.
- H2O + Bactoprenyl diphosphate → Phosphate + H+ + Undecaprenylphosphate in the cytosol. Undecaprenyl-diphosphate phosphohydrolase (EC 3.6.1.27), no gene assigned.